Organism: Scyliorhinus torazame. Proteins placed by automatic annotation (unreviewed entries).

Sub-pathway: D-glyceraldehyde 3-phosphate and acetaldehyde from 2-deoxy-alpha-D-ribose 1-phosphate
Step 2 of 2: deoxyribose-phosphate aldolase (EC 4.1.2.4). Genes: scyTo_0003229 (A0A401PLX9)
  2-deoxy-D-ribose 5-phosphate = D-glyceraldehyde 3-phosphate + acetaldehyde [RHEA:12821]

Pathway: 2-deoxy-D-ribose 1-phosphate degradation (carbohydrate degradation) in Scyliorhinus torazame.
